AGORA2 Escherichia coli ERR2221250: Arginine and proline metabolism
Organism: Escherichia coli ERR2221250
33 reactions and 29 genes.

reaction | equation | compartment | EC | gene rule | PMID
5DOAN: 5-deoxyadenosine nuclosidase | 5-Deoxyadenosine + H2O => 5-deoxyribose + Adenine | cytosol | - | - | -
ACGK: acetylglutamate kinase | N-acetyl-L-glutamate(2-) + ATP => N-acetyl-L-gamma-glutamyl phosphate(3-) + ADP | cytosol | 2.7.2.8 | ERR2221250.contigs.RAST.CDS.1267 | -
ACOTA: acetylornithine transaminase | N(2)-acetyl-L-ornithine + 2-Oxoglutarate <=> 2-acetamido-5-oxopentanoate + L-glutamate | cytosol | 2.6.1.11 | ERR2221250.contigs.RAST.CDS.4764 | -
GLU5K: glutamate 5-kinase | ATP + L-glutamate => ADP + L-Glutamate 5-phosphate | cytosol | 2.7.2.11 | ERR2221250.contigs.RAST.CDS.3436 | -
G5SDr: Glutamate-5-semialdehyde dehydrogenase, reversible | L-Glutamate 5-phosphate + H+ + NADPH <=> L-Glutamate 5-semialdehyde + NADP+ + phosphate | cytosol | 1.2.1.41 | ERR2221250.contigs.RAST.CDS.3435 | -
ADMDC: Adenosylmethionine Decarboxylase | S-Adenosyl-L-methionine + H+ => S-Adenosylmethioninamine + CO2 | cytosol | 4.1.1.50 | ERR2221250.contigs.RAST.CDS.3280 | -
ALPHNH: allophanate hydrolase | Allophanate + H2O + 3 H+ => 2 CO2 + 2 Ammonium | cytosol | 3.5.1.54 | ERR2221250.contigs.RAST.CDS.2279 and ERR2221250.contigs.RAST.CDS.2278 | -
AMID: amidase | 4-Guanidinobutanamide + H2O => 4-Guanidinobutanoate + Ammonium | cytosol | 3.5.1.4 | ERR2221250.contigs.RAST.CDS.3502 | -
AMID2: amidase | H2O + 2-Phenylacetamide => Ammonium + phenylacetate | cytosol | 3.5.1.4 | ERR2221250.contigs.RAST.CDS.3502 | -
AMID4: amidase | Acetamide + H2O => Acetate + Ammonium | cytosol | 3.5.1.4 | ERR2221250.contigs.RAST.CDS.3502 | -
AMID5: amidase | Acrylamide + H2O => acrylate + Ammonium | cytosol | 3.5.1.4 | ERR2221250.contigs.RAST.CDS.3502 | -
ARGDC: arginine decarboxylase | L-arginine + H+ => agmatinium(2+) + CO2 | cytosol | 4.1.1.19 | ERR2221250.contigs.RAST.CDS.3138 or ERR2221250.contigs.RAST.CDS.4981 | -
AGMT: agmatinase | agmatinium(2+) + H2O => Putrescine + Urea | cytosol | 3.5.3.11 | ERR2221250.contigs.RAST.CDS.4983 | -
PTRCTA: Putrescine Transaminase | 2-Oxoglutarate + Putrescine => 4-Aminobutanal + L-glutamate | cytosol | 2.6.1.29 | ERR2221250.contigs.RAST.CDS.4588 | -
AST: Arginine succinyltransferase | L-arginine + Succinyl-CoA => CoA + H+ + N2-Succinyl-L-arginine | cytosol | 2.3.1.109 | ERR2221250.contigs.RAST.CDS.5332 | -
SADH: Succinylarginine dihydrolase | 2 H2O + 2 H+ + N2-Succinyl-L-arginine => CO2 + 2 Ammonium + N2-Succinyl-L-ornithine | cytosol | 2.6.1.69 | ERR2221250.contigs.RAST.CDS.5330 | -
SOTA: Succinylornithine transaminase | 2-Oxoglutarate + N2-Succinyl-L-ornithine => L-glutamate + N2-Succinyl-L-glutamate 5-semialdehyde | cytosol | 2.6.1.81 | ERR2221250.contigs.RAST.CDS.5333 | -
SGSAD: Succinylglutamic semialdehyde dehydrogenase | H2O + NAD+ + N2-Succinyl-L-glutamate 5-semialdehyde => 2 H+ + NADH + N2-Succinyl-L-glutamate | cytosol | 1.2.1.71 | ERR2221250.contigs.RAST.CDS.5331 | -
SGDS: Succinylglutamate desuccinylase | H2O + N2-Succinyl-L-glutamate => L-glutamate + Succinate | cytosol | 3.5.1.96 | ERR2221250.contigs.RAST.CDS.5329 | -
CBMK: Carbamate kinase | ATP + CO2 + Ammonium => ADP + Carbamoyl phosphate + 2 H+ | cytosol | - | ERR2221250.contigs.RAST.CDS.3378 or ERR2221250.contigs.RAST.CDS.862 or ERR2221250.contigs.RAST.CDS.956 | -
EHGLAT: L-Erythro-4-Hydroxyglutamate:2-Oxoglutarate Aminotransferase | 2-Oxoglutarate + erythro-4-hydroxy-L-glutamate(1-) => 4-hydroxy-2-oxoglutarate(2-) + L-glutamate | cytosol | 2.6.1.1 | ERR2221250.contigs.RAST.CDS.3698 | -
DDPGA: 2-dehydro-3-deoxy-phosphogluconate aldolase | 4-hydroxy-2-oxoglutarate(2-) <=> glyoxylate + Pyruvate | cytosol | 4.1.2.14 | ERR2221250.contigs.RAST.CDS.406 and ERR2221250.contigs.RAST.CDS.406 | -
MTAN: methylthioadenosine nucleosidase | 5-Methylthioadenosine + H2O => 5-Methylthio-D-ribose + Adenine | cytosol | 3.2.2.16 | ERR2221250.contigs.RAST.CDS.3320 and ERR2221250.contigs.RAST.CDS.3320 | -
MTRK: 5-methylthioribose kinase | 5-Methylthio-D-ribose + ATP => 5-Methylthio-5-deoxy-D-ribose 1-phosphate + ADP + H+ | cytosol | 2.7.1.100 | ERR2221250.contigs.RAST.CDS.2373 | -
MTRI: 5-Methylthioribose-1-Phosphate Isomerase | 5-Methylthio-5-deoxy-D-ribose 1-phosphate <=> 5-Methylthio-5-deoxy-D-ribulose 1-phosphate | cytosol | 5.3.1.23 | ERR2221250.contigs.RAST.CDS.2374 | -
P5CRyr: L-ProlineNADP+ 5-oxidoreductase | NADP+ + L-proline <=> 1-Pyrroline-5-carboxylate + 2 H+ + NADPH | cytosol | 1.5.1.2 | ERR2221250.contigs.RAST.CDS.1303 | -
PRO1x: L-ProlineNAD+ 5-Oxidoreductase | NAD+ + L-proline => 1-Pyrroline-5-carboxylate + 2 H+ + NADH | cytosol | 1.5.1.2, 1.5.99.8 | ERR2221250.contigs.RAST.CDS.1303 | -
PROD2: Proline Dehydrogenase | FAD + L-proline => 1-Pyrroline-5-carboxylate + FADH2 + H+ | cytosol | 1.5.-.-, 1.5.99.8 | ERR2221250.contigs.RAST.CDS.3624 | -
PROD3: Proline dehydrogenase (trans-4-Hydroxy-L-proline) | trans-4-hydroxy-L-proline + FAD <=> L-1-Pyrroline-3-hydroxy-5-carboxylate + FADH2 + H+ | cytosol | 1.5.99.8 | ERR2221250.contigs.RAST.CDS.3624 | -
GSPMDA: Glutathionylspermidine amidase | Glutathionylspermidine + H2O => Reduced glutathione + Spermidine | cytosol | 3.5.1.78 | ERR2221250.contigs.RAST.CDS.4487 | -
GSPMDS: Glutathionylspermidine synthetase | ATP + Reduced glutathione + Spermidine => ADP + Glutathionylspermidine + H+ + phosphate | cytosol | 6.3.1.8 | ERR2221250.contigs.RAST.CDS.4487 | -
SPMDAT1: Spermidine acetyltransferase | Acetyl-CoA + Spermidine => N(1)-acetylspermidinium(2+) + CoA + H+ | cytosol | 2.3.1.57 | ERR2221250.contigs.RAST.CDS.5165 | -
SPMDAT2: Spermidine acetyltransferase (N8) | Acetyl-CoA + Spermidine => CoA + H+ + N(8)-acetylspermidinium(2+) | cytosol | 2.3.1.57, 2.6.1.29 | ERR2221250.contigs.RAST.CDS.5165 | -

Genes: ERR2221250.contigs.RAST.CDS.1267, ERR2221250.contigs.RAST.CDS.4764, ERR2221250.contigs.RAST.CDS.3280, ERR2221250.contigs.RAST.CDS.4983, ERR2221250.contigs.RAST.CDS.2279, ERR2221250.contigs.RAST.CDS.2278, ERR2221250.contigs.RAST.CDS.3502, ERR2221250.contigs.RAST.CDS.3138, ERR2221250.contigs.RAST.CDS.4981, ERR2221250.contigs.RAST.CDS.5332, ERR2221250.contigs.RAST.CDS.3378, ERR2221250.contigs.RAST.CDS.862, ERR2221250.contigs.RAST.CDS.956, ERR2221250.contigs.RAST.CDS.406, ERR2221250.contigs.RAST.CDS.3698, ERR2221250.contigs.RAST.CDS.3435, ERR2221250.contigs.RAST.CDS.3436, ERR2221250.contigs.RAST.CDS.4487, ERR2221250.contigs.RAST.CDS.3320, ERR2221250.contigs.RAST.CDS.2374, ERR2221250.contigs.RAST.CDS.2373, ERR2221250.contigs.RAST.CDS.1303, ERR2221250.contigs.RAST.CDS.3624, ERR2221250.contigs.RAST.CDS.4588, ERR2221250.contigs.RAST.CDS.5330, ERR2221250.contigs.RAST.CDS.5329, ERR2221250.contigs.RAST.CDS.5331, ERR2221250.contigs.RAST.CDS.5333, ERR2221250.contigs.RAST.CDS.5165